EMBL GEMs Nitrolancea hollandica Lb: Cell Envelope Biosynthesis
Organism: Nitrolancea hollandica Lb
95 reactions and 26 genes.
The model file names no subsystems; reactions are grouped by the subsystem or pathway that their identifiers have in BiGG, VMH, KEGG or MetaCyc, so a group may be only a fragment of its pathway.

reaction | equation | compartment | EC | gene rule | PMID
3-oxoacyl-[acyl-carrier-protein] reductase (n-C4:0) | Acetoacetyl-ACP + H+ + NADPH <=> (3R)-3-Hydroxyacyl-[acyl-carrier protein] + NADP+ | cytosol | 1.1.1.100 | WP_008477551.1 or WP_008479285.1 or WP_083856630.1 | -
3-hydroxyacyl-[acyl-carrier-protein] dehydratase (n-C4:0) | (3R)-3-Hydroxyacyl-[acyl-carrier protein] => But-2-enoyl-[acyl-carrier protein] + H2O | cytosol | 4.2.1.58 | - | -
Enoyl-[acyl-carrier-protein] reductase (NADH) (n-C4:0) | But-2-enoyl-[acyl-carrier protein] + H+ + NADH => Butyryl-ACP (n-C4:0ACP) + NAD+ | cytosol | 2.3.1.- | WP_008478662.1 | -
3-oxoacyl-[acyl-carrier-protein] synthase (n-C6:0) | Butyryl-ACP (n-C4:0ACP) + H+ + Malonyl-[acyl-carrier protein] => 3-Oxohexanoyl-[acyl-carrier protein] + Acyl carrier protein + CO2 | cytosol | 2.3.1.86 | WP_008474714.1 or WP_008477553.1 or WP_008479995.1 or WP_083856710.1 | -
3-oxoacyl-[acyl-carrier-protein] reductase (n-C6:0) | 3-Oxohexanoyl-[acyl-carrier protein] + H+ + NADPH <=> (R)-3-Hydroxyhexanoyl-[acyl-carrier protein] + NADP+ | cytosol | 2.3.1.86 | WP_008477551.1 or WP_008479285.1 or WP_083856630.1 | -
3-hydroxyacyl-[acyl-carrier-protein] dehydratase (n-C6:0) | (R)-3-Hydroxyhexanoyl-[acyl-carrier protein] => H2O + Trans-Hex-2-enoyl-[acyl-carrier protein] | cytosol | 4.2.1.59 | - | -
Enoyl-[acyl-carrier-protein] reductase (NADH) (n-C6:0) | H+ + NADH + Trans-Hex-2-enoyl-[acyl-carrier protein] => Hexanoyl-ACP (n-C6:0ACP) + NAD+ | cytosol | 2.3.1.- | WP_008478662.1 | -
3-oxoacyl-[acyl-carrier-protein] synthase (n-C8:0) | H+ + Hexanoyl-ACP (n-C6:0ACP) + Malonyl-[acyl-carrier protein] => 3-Oxooctanoyl-[acyl-carrier protein] + Acyl carrier protein + CO2 | cytosol | 2.3.1.86 | WP_008474714.1 or WP_008477553.1 or WP_008479995.1 or WP_083856710.1 | -
3-oxoacyl-[acyl-carrier-protein] reductase (n-C8:0) | 3-Oxooctanoyl-[acyl-carrier protein] + H+ + NADPH <=> (R)-3-Hydroxyoctanoyl-[acyl-carrier protein] + NADP+ | cytosol | 2.3.1.86 | WP_008477551.1 or WP_008479285.1 or WP_083856630.1 | -
3-hydroxyacyl-[acyl-carrier-protein] dehydratase (n-C8:0) | (R)-3-Hydroxyoctanoyl-[acyl-carrier protein] => H2O + Trans-Oct-2-enoyl-[acyl-carrier protein] | cytosol | 4.2.1.59 | - | -
Enoyl-[acyl-carrier-protein] reductase (NADH) (n-C8:0) | H+ + NADH + Trans-Oct-2-enoyl-[acyl-carrier protein] => NAD+ + Octanoyl-ACP (n-C8:0ACP) | cytosol | 2.3.1.- | WP_008478662.1 | -
3-oxoacyl-[acyl-carrier-protein] synthase (n-C10:0) | H+ + Malonyl-[acyl-carrier protein] + Octanoyl-ACP (n-C8:0ACP) => 3-Oxodecanoyl-[acyl-carrier protein] + Acyl carrier protein + CO2 | cytosol | 2.3.1.86 | WP_008474714.1 or WP_008477553.1 or WP_008479995.1 or WP_083856710.1 | -
3-oxoacyl-[acyl-carrier-protein] reductase (n-C10:0) | 3-Oxodecanoyl-[acyl-carrier protein] + H+ + NADPH <=> (R)-3-Hydroxydecanoyl-[acyl-carrier protein] + NADP+ | cytosol | 2.3.1.86 | WP_008477551.1 or WP_008479285.1 or WP_083856630.1 | -
3-hydroxyacyl-[acyl-carrier-protein] dehydratase (n-C10:0) | (R)-3-Hydroxydecanoyl-[acyl-carrier protein] => H2O + Trans-Dec-2-enoyl-[acyl-carrier protein] | cytosol | 4.2.1.59 | - | -
Enoyl-[acyl-carrier-protein] reductase (NADH) (n-C10:0) | H+ + NADH + Trans-Dec-2-enoyl-[acyl-carrier protein] => Decanoyl-ACP (n-C10:0ACP) + NAD+ | cytosol | 2.3.1.- | WP_008478662.1 | -
3-oxoacyl-[acyl-carrier-protein] synthase (n-C12:0) | Decanoyl-ACP (n-C10:0ACP) + H+ + Malonyl-[acyl-carrier protein] => 3-Oxododecanoyl-[acyl-carrier protein] + Acyl carrier protein + CO2 | cytosol | 2.3.1.86 | WP_008474714.1 or WP_008477553.1 or WP_008479995.1 or WP_083856710.1 | -
3-oxoacyl-[acyl-carrier-protein] reductase (n-C12:0) | 3-Oxododecanoyl-[acyl-carrier protein] + H+ + NADPH <=> (R)-3-Hydroxydodecanoyl-[acyl-carrier protein] + NADP+ | cytosol | 2.3.1.86 | WP_008477551.1 or WP_008479285.1 or WP_083856630.1 | -
3-hydroxyacyl-[acyl-carrier-protein] dehydratase (n-C12:0) | (R)-3-Hydroxydodecanoyl-[acyl-carrier protein] => H2O + Trans-Dodec-2-enoyl-[acyl-carrier protein] | cytosol | 4.2.1.59 | - | -
Enoyl-[acyl-carrier-protein] reductase (NADH) (n-C12:0) | H+ + NADH + Trans-Dodec-2-enoyl-[acyl-carrier protein] => Dodecanoyl-ACP (n-C12:0ACP) + NAD+ | cytosol | 2.3.1.- | WP_008478662.1 | -
3-oxoacyl-[acyl-carrier-protein] synthase (n-C14:0) | Dodecanoyl-ACP (n-C12:0ACP) + H+ + Malonyl-[acyl-carrier protein] => 3-Oxotetradecanoyl-[acyl-carrier protein] + Acyl carrier protein + CO2 | cytosol | 2.3.1.86 | WP_008474714.1 or WP_008477553.1 or WP_008479995.1 or WP_083856710.1 | -
3-oxoacyl-[acyl-carrier-protein] reductase (n-C14:0) | 3-Oxotetradecanoyl-[acyl-carrier protein] + H+ + NADPH <=> (R)-3-Hydroxytetradecanoyl-[acyl-carrier protein] + NADP+ | cytosol | 2.3.1.86 | WP_008477551.1 or WP_008479285.1 or WP_083856630.1 | -
3-hydroxyacyl-[acyl-carrier-protein] dehydratase (n-C14:0) | (R)-3-Hydroxytetradecanoyl-[acyl-carrier protein] => H2O + Trans-Tetradec-2-enoyl-[acyl-carrier protein] | cytosol | 4.2.1.59 | - | -
Enoyl-[acyl-carrier-protein] reductase (NADH) (n-C14:0) | H+ + NADH + Trans-Tetradec-2-enoyl-[acyl-carrier protein] => Myristoyl-ACP (n-C14:0ACP) + NAD+ | cytosol | 2.3.1.- | WP_008478662.1 | -
3-oxoacyl-[acyl-carrier-protein] synthase (n-C16:0) | H+ + Malonyl-[acyl-carrier protein] + Myristoyl-ACP (n-C14:0ACP) => 3-Oxohexadecanoyl-[acyl-carrier protein] + Acyl carrier protein + CO2 | cytosol | 2.3.1.86 | WP_008474714.1 or WP_008477553.1 or WP_008479995.1 or WP_083856710.1 | -
3-oxoacyl-[acyl-carrier-protein] reductase (n-C16:0) | 3-Oxohexadecanoyl-[acyl-carrier protein] + H+ + NADPH <=> R-3-hydroxypalmitoyl-[acyl-carrier protein] + NADP+ | cytosol | 2.3.1.86 | WP_008477551.1 or WP_008479285.1 or WP_083856630.1 | -
3-hydroxyacyl-[acyl-carrier-protein] dehydratase (n-C16:0) | R-3-hydroxypalmitoyl-[acyl-carrier protein] => H2O + Trans-Hexadec-2-enoyl-[acyl-carrier protein] | cytosol | 4.2.1.59 | - | -
Enoyl-[acyl-carrier-protein] reductase (NADH) (n-C16:0) | H+ + NADH + Trans-Hexadec-2-enoyl-[acyl-carrier protein] => NAD+ + Palmitoyl-ACP (n-C16:0ACP) | cytosol | 1.3.1.9 | WP_008478662.1 | -
3-oxoacyl-[acyl-carrier-protein] synthase (n-C18:0) | H+ + Malonyl-[acyl-carrier protein] + Palmitoyl-ACP (n-C16:0ACP) => 3-Oxooctadecanoyl-[acyl-carrier protein] + Acyl carrier protein + CO2 | cytosol | 2.3.1.41 | WP_008474714.1 or WP_008477553.1 or WP_008479995.1 or WP_083856710.1 | -
3-oxoacyl-[acyl-carrier-protein] reductase (n-C18:0) | 3-Oxooctadecanoyl-[acyl-carrier protein] + H+ + NADPH <=> (R)-3-Hydroxyoctadecanoyl-[acyl-carrier protein] + NADP+ | cytosol | 1.1.1.100 | WP_008477551.1 or WP_008479285.1 or WP_083856630.1 | -
3-hydroxyacyl-[acyl-carrier-protein] dehydratase (n-C18:0) | (R)-3-Hydroxyoctadecanoyl-[acyl-carrier protein] => H2O + Trans-octadec-2-enoyl-[acyl-carrier protein] | cytosol | 4.2.1.61 | - | -
Enoyl-[acyl-carrier-protein] reductase (NADH) (n-C18:0) | H+ + NADH + Trans-octadec-2-enoyl-[acyl-carrier protein] => NAD+ + Octadecanoyl-ACP (n-C18:0ACP) | cytosol | 1.3.1.9 | WP_008478662.1 | -
Enoyl-[acyl-carrier-protein] reductase (NADPH) (n-C18:0) | H+ + NADPH + Trans-octadec-2-enoyl-[acyl-carrier protein] => NADP+ + Octadecanoyl-ACP (n-C18:0ACP) | cytosol | 1.3.1.10 | WP_008478662.1 | -
Acyl-[acyl-carrier-protein] synthetase  (n-C14:1) | Acyl carrier protein + ATP + Tetradecenoate (n-C14:1) => AMP + Diphosphate + Cis-tetradec-7-enoyl-[acyl-carrier protein] (n-C14:1) | cytosol | 6.2.1.20 | - | -
3-oxoacyl-[acyl-carrier-protein] synthase (n-C16:1) | H+ + Malonyl-[acyl-carrier protein] + Cis-tetradec-7-enoyl-[acyl-carrier protein] (n-C14:1) => 3-oxo-cis-palm-9-eoyl-[acyl-carrier protein] + Acyl carrier protein + CO2 | cytosol | 2.3.1.41 | WP_008474714.1 or WP_008477553.1 or WP_008479995.1 | -
3-oxoacyl-[acyl-carrier-protein] reductase (n-C16:1) | 3-oxo-cis-palm-9-eoyl-[acyl-carrier protein] + H+ + NADPH => (R)-3-hydroxy-cis-palm-9-eoyl-[acyl-carrier protein] + NADP+ | cytosol | 1.1.1.100 | WP_008477551.1 or WP_008479285.1 or WP_083856630.1 | -
3-hydroxyacyl-[acyl-carrier-protein] dehydratase (n-C16:1) | (R)-3-hydroxy-cis-palm-9-eoyl-[acyl-carrier protein] => H2O + Trans-3-cis-9-palmitoleoyl-[acyl-carrier protein] | cytosol | 4.2.1.61 | - | -
Enoyl-[acyl-carrier-protein] reductase (NADH) (n-C16:1) | H+ + NADH + Trans-3-cis-9-palmitoleoyl-[acyl-carrier protein] => Cis-hexadec-9-enoyl-[acyl-carrier protein] (n-C16:1) + NAD+ | cytosol | 1.3.1.9 | WP_008478662.1 | -
3-oxoacyl-[acyl-carrier-protein] synthase (n-C18:1) | H+ + Cis-hexadec-9-enoyl-[acyl-carrier protein] (n-C16:1) + Malonyl-[acyl-carrier protein] => 3-oxo-cis-vacc-11-enoyl-[acyl-carrier protein] + Acyl carrier protein + CO2 | cytosol | 2.3.1.179 | WP_008474714.1 or WP_008477553.1 or WP_008479995.1 or WP_083856710.1 | -
3-oxoacyl-[acyl-carrier-protein] reductase (n-C18:1) | 3-oxo-cis-vacc-11-enoyl-[acyl-carrier protein] + H+ + NADPH => (R)-3-hydroxy-cis-vacc-11-enoyl-[acyl-carrier protein] + NADP+ | cytosol | 1.1.1.100 | WP_008477551.1 or WP_008479285.1 or WP_083856630.1 | -
3-hydroxyacyl-[acyl-carrier-protein] dehydratase (n-C18:1) | (R)-3-hydroxy-cis-vacc-11-enoyl-[acyl-carrier protein] => H2O + Trans-3-cis-11-vacceoyl-[acyl-carrier protein] | cytosol | 4.2.1.61 | - | -
Enoyl-[acyl-carrier-protein] reductase (NADH) (n-C18:1) | H+ + NADH + Trans-3-cis-11-vacceoyl-[acyl-carrier protein] => NAD+ + Cis-octadec-11-enoyl-[acyl-carrier protein] (n-C18:1) | cytosol | 1.3.1.9 | WP_008478662.1 | -
Enoyl-[acyl-carrier-protein] reductase (NADPH) (n-C18:1) | H+ + NADPH + Trans-3-cis-11-vacceoyl-[acyl-carrier protein] => NADP+ + Cis-octadec-11-enoyl-[acyl-carrier protein] (n-C18:1) | cytosol | 1.3.1.10 | WP_008478662.1 | -
Acyl-[acyl-carrier-protein] synthetase  (n-C16:0) | Acyl carrier protein + ATP + Hexadecanoate (n-C16:0) => AMP + Palmitoyl-ACP (n-C16:0ACP) + Diphosphate | cytosol | 6.2.1.20 | - | -
Acyl-[acyl-carrier-protein] synthetase  (n-C16:1) | Acyl carrier protein + ATP + Hexadecenoate (n-C16:1) => AMP + Cis-hexadec-9-enoyl-[acyl-carrier protein] (n-C16:1) + Diphosphate | cytosol | - | - | -
Acyl-[acyl-carrier-protein] synthetase  (n-C18:1) | Acyl carrier protein + ATP + Octadecenoate (n-C18:1) => AMP + Cis-octadec-11-enoyl-[acyl-carrier protein] (n-C18:1) + Diphosphate | cytosol | - | - | -
Acyl-[acyl-carrier-protein] synthetase  (n-C18:0) | Acyl carrier protein + ATP + Octadecanoate (n-C18:0) => AMP + Octadecanoyl-ACP (n-C18:0ACP) + Diphosphate | cytosol | 6.2.1.20 | - | -
Acyl-[acyl-carrier-protein] synthetase  (n-C12:0) | Acyl carrier protein + ATP + Dodecanoate (n-C12:0) => AMP + Dodecanoyl-ACP (n-C12:0ACP) + Diphosphate | cytosol | 6.2.1. | - | -
Enoyl-[acyl-carrier-protein] reductase (NADPH) (n-C16:1) | H+ + NADPH + Trans-3-cis-9-palmitoleoyl-[acyl-carrier protein] => Cis-hexadec-9-enoyl-[acyl-carrier protein] (n-C16:1) + NADP+ | cytosol | 1.3.1.10 | WP_008478662.1 | -
Enoyl-[acyl-carrier-protein] reductase (NADPH) (n-C16:0) | H+ + NADPH + Trans-Hexadec-2-enoyl-[acyl-carrier protein] => NADP+ + Palmitoyl-ACP (n-C16:0ACP) | cytosol | 1.3.1.10 | WP_008478662.1 | -
Enoyl-[acyl-carrier-protein] reductase (NADPH) (n-C14:0) | H+ + NADPH + Trans-Tetradec-2-enoyl-[acyl-carrier protein] => Myristoyl-ACP (n-C14:0ACP) + NADP+ | cytosol | 2.3.1.86 | WP_008478662.1 | -
Enoyl-[acyl-carrier-protein] reductase (NADPH) (n-C12:0) | H+ + NADPH + Trans-Dodec-2-enoyl-[acyl-carrier protein] => Dodecanoyl-ACP (n-C12:0ACP) + NADP+ | cytosol | 2.3.1.86 | WP_008478662.1 | -
Enoyl-[acyl-carrier-protein] reductase (NADPH) (n-C10:0) | H+ + NADPH + Trans-Dec-2-enoyl-[acyl-carrier protein] => Decanoyl-ACP (n-C10:0ACP) + NADP+ | cytosol | 2.3.1.86 | WP_008478662.1 | -
Trans-2-decenoyl-ACP isomerase | Trans-Dec-2-enoyl-[acyl-carrier protein] <=> Cis-dec-3-enoyl-[acyl-carrier protein] (n-C10:1) | cytosol | - | - | -
3-oxoacyl-[acyl-carrier-protein] synthase (n-C12:1) | Cis-dec-3-enoyl-[acyl-carrier protein] (n-C10:1) + H+ + Malonyl-[acyl-carrier protein] => 3-oxo-cis-dodec-5-enoyl-[acyl-carrier protein] + Acyl carrier protein + CO2 | cytosol | 2.3.1.41 | WP_008474714.1 or WP_008477553.1 or WP_008479995.1 | -
3-oxoacyl-[acyl-carrier-protein] reductase (n-C12:1) | 3-oxo-cis-dodec-5-enoyl-[acyl-carrier protein] + H+ + NADPH => (R)-3-hydroxy-cis-dodec-5-enoyl-[acyl-carrier protein] + NADP+ | cytosol | 1.1.1.100 | WP_008477551.1 or WP_008479285.1 or WP_083856630.1 | -
3-hydroxyacyl-[acyl-carrier-protein] dehydratase (n-C12:1) | (R)-3-hydroxy-cis-dodec-5-enoyl-[acyl-carrier protein] => H2O + Trans-3-cis-5-dodecenoyl-[acyl-carrier protein] | cytosol | 4.2.1.61 | - | -
Enoyl-[acyl-carrier-protein] reductase (NADH) (n-C12:1) | H+ + NADH + Trans-3-cis-5-dodecenoyl-[acyl-carrier protein] => Cis-dodec-5-enoyl-[acyl-carrier protein] (n-C12:1) + NAD+ | cytosol | 1.3.1.9 | WP_008478662.1 | -
3-oxoacyl-[acyl-carrier-protein] synthase (n-C14:1) | Cis-dodec-5-enoyl-[acyl-carrier protein] (n-C12:1) + H+ + Malonyl-[acyl-carrier protein] => 3-oxo-cis-myristol-7-eoyl-[acyl-carrier protein] + Acyl carrier protein + CO2 | cytosol | 2.3.1.41 | WP_008474714.1 or WP_008477553.1 or WP_008479995.1 | -
3-oxoacyl-[acyl-carrier-protein] reductase (n-C14:1) | 3-oxo-cis-myristol-7-eoyl-[acyl-carrier protein] + H+ + NADPH => (R)-3-hydroxy-cis-myristol-7-eoyl-[acyl-carrier protein] + NADP+ | cytosol | 1.1.1.100 | WP_008477551.1 or WP_008479285.1 or WP_083856630.1 | -
3-hydroxyacyl-[acyl-carrier-protein] dehydratase (n-C14:1) | (R)-3-hydroxy-cis-myristol-7-eoyl-[acyl-carrier protein] => H2O + Trans-3-cis-7-myristoleoyl-[acyl-carrier protein] | cytosol | 4.2.1.61 | - | -
Enoyl-[acyl-carrier-protein] reductase (NADH) (n-C14:1) | H+ + NADH + Trans-3-cis-7-myristoleoyl-[acyl-carrier protein] => NAD+ + Cis-tetradec-7-enoyl-[acyl-carrier protein] (n-C14:1) | cytosol | 1.3.1.9 | WP_008478662.1 | -
Enoyl-[acyl-carrier-protein] reductase (NADPH) (n-C14:1) | H+ + NADPH + Trans-3-cis-7-myristoleoyl-[acyl-carrier protein] => NADP+ + Cis-tetradec-7-enoyl-[acyl-carrier protein] (n-C14:1) | cytosol | 1.3.1.10 | WP_008478662.1 | -
Enoyl-[acyl-carrier-protein] reductase (NADPH) (n-C12:1) | H+ + NADPH + Trans-3-cis-5-dodecenoyl-[acyl-carrier protein] => Cis-dodec-5-enoyl-[acyl-carrier protein] (n-C12:1) + NADP+ | cytosol | 1.3.1.10 | WP_008478662.1 | -
Enoyl-[acyl-carrier-protein] reductase (NADPH) (n-C8:0) | H+ + NADPH + Trans-Oct-2-enoyl-[acyl-carrier protein] => NADP+ + Octanoyl-ACP (n-C8:0ACP) | cytosol | 2.3.1.86 | WP_008478662.1 | -
Enoyl-[acyl-carrier-protein] reductase (NADPH) (n-C6:0) | H+ + NADPH + Trans-Hex-2-enoyl-[acyl-carrier protein] => Hexanoyl-ACP (n-C6:0ACP) + NADP+ | cytosol | 2.3.1.86 | WP_008478662.1 | -
Enoyl-[acyl-carrier-protein] reductase (NADPH) (n-C4:0) | But-2-enoyl-[acyl-carrier protein] + H+ + NADPH => Butyryl-ACP (n-C4:0ACP) + NADP+ | cytosol | 2.3.1.86 | WP_008478662.1 | -
D-alanine-D-alanine ligase (reversible) | 2 D-Alanine + ATP <=> ADP + D-Alanyl-D-alanine + H+ + Phosphate | cytosol | 6.3.2.4 | WP_008475531.1 or WP_008478023.1 | -
UDP-N-acetylmuramoyl-L-alanyl-D-glutamyl-meso-2,6-diaminopimeloyl-D-alanyl-D-alanine synthetase | D-Alanyl-D-alanine + ATP + UDP-N-acetylmuramoyl-L-alanyl-D-gamma-glutamyl-meso-2,6-diaminopimelate => ADP + H+ + Phosphate + UDP-N-acetylmuramoyl-L-alanyl-D-glutamyl-meso-2,6-diaminopimeloyl-D-alanyl-D-alanine | cytosol | 6.3.2.10 | WP_008478343.1 | -
Phospho-N-acetylmuramoyl-pentapeptide-transferase (meso-2,6-diaminopimelate) | Undecaprenyl phosphate + UDP-N-acetylmuramoyl-L-alanyl-D-glutamyl-meso-2,6-diaminopimeloyl-D-alanyl-D-alanine => Undecaprenyl-diphospho-N-acetylmuramoyl-L-alanyl-D-glutamyl-meso-2,6-diaminopimeloyl-D-alanyl-D-alanine + UMP | cytosol | 2.7.8.13 | WP_008478342.1 | -
UDP-N-acetylglucosamine-N-acetylmuramyl-(pentapeptide)pyrophosphoryl-undecaprenol N-acetylglucosamine transferase | UDP-N-acetyl-D-glucosamine + Undecaprenyl-diphospho-N-acetylmuramoyl-L-alanyl-D-glutamyl-meso-2,6-diaminopimeloyl-D-alanyl-D-alanine => H+ + Undecaprenyl-diphospho-N-acetylmuramoyl-(N-acetylglucosamine)-L-ala-D-glu-meso-2,6-diaminopimeloyl-D-ala-D-ala + UDP | cytosol | 2.4.1.227 | WP_008475457.1 | -
Fatty-acid-CoA thioesterase (tetradecenoate) | H2O + Tetradecenoyl-CoA (n-C14:1CoA) => CoA + H+ + Tetradecenoate (n-C14:1) | cytosol | - | - | -
Fatty-acid-CoA thioesterase (hexadecanoate) | H2O + Palmitoyl-CoA (n-C16:0CoA) => CoA + H+ + Hexadecanoate (n-C16:0) | cytosol | 3.1.2.22 | - | -
Fatty-acid-CoA ligase (hexadecenoate transport via vectoral Co-A coupling) | ATP [cytosol] + CoA [cytosol] + H+ [periplasm] + Hexadecenoate (n-C16:1) [periplasm] => AMP [cytosol] + H+ [cytosol] + Hexadecenoyl-CoA (n-C16:1CoA) [cytosol] + Diphosphate [cytosol] | several | - | - | -
Glucosamine-1-phosphate N-acetyltransferase | Acetyl-CoA + D-Glucosamine 1-phosphate => N-Acetyl-D-glucosamine 1-phosphate + CoA + H+ | cytosol | 2.3.1.157 | WP_008481752.1 or WP_083856715.1 | -
UDP-N-acetylglucosamine diphosphorylase | N-Acetyl-D-glucosamine 1-phosphate + H+ + UTP => Diphosphate + UDP-N-acetyl-D-glucosamine | cytosol | 2.7.7.23 | WP_008481752.1 or WP_083856715.1 | -
UDP-N-acetylglucosamine 1-carboxyvinyltransferase | Phosphoenolpyruvate + UDP-N-acetyl-D-glucosamine => Phosphate + UDP-N-acetyl-3-O-(1-carboxyvinyl)-D-glucosamine | cytosol | 2.5.1.7 | WP_008476172.1 | -
UDP-N-acetylenolpyruvoylglucosamine reductase | H+ + NADPH + UDP-N-acetyl-3-O-(1-carboxyvinyl)-D-glucosamine => NADP+ + UDP-N-acetylmuramate | cytosol | 1.3.1.98 | WP_008478024.1 | -
UDP-N-acetylmuramoyl-L-alanine synthetase | L-Alanine + ATP + UDP-N-acetylmuramate => ADP + H+ + Phosphate + UDP-N-acetylmuramoyl-L-alanine | cytosol | 6.3.2.8 | - | -
UDP-N-acetylmuramoyl-L-alanyl-D-glutamate synthetase | ATP + D-Glutamate + UDP-N-acetylmuramoyl-L-alanine => ADP + H+ + Phosphate + UDP-N-acetylmuramoyl-L-alanyl-D-glutamate | cytosol | 6.3.2.9 | WP_040667346.1 | -
UDP-N-acetylmuramoyl-L-alanyl-D-glutamyl-meso-2,6-diaminopimelate synthetase | Meso-2,6-Diaminoheptanedioate + ATP + UDP-N-acetylmuramoyl-L-alanyl-D-glutamate => ADP + H+ + Phosphate + UDP-N-acetylmuramoyl-L-alanyl-D-gamma-glutamyl-meso-2,6-diaminopimelate | cytosol | 6.3.2.13 | WP_008475293.1 or WP_008476331.1 | -
UTP-glucose-1-phosphate uridylyltransferase (irreversible) | D-Glucose 1-phosphate + H+ + UTP => Diphosphate + UDPglucose | cytosol | 2.7.7.9 | - | -
UDPglucose 6-dehydrogenase | H2O + 2 NAD+ + UDPglucose => 3 H+ + 2 NADH + UDP-D-glucuronate | cytosol | 1.1.1.22 | WP_008478562.1 | -
Glutamine-fructose-6-phosphate transaminase | D-Fructose 6-phosphate + L-Glutamine => D-Glucosamine 6-phosphate + L-Glutamate | cytosol | 2.6.1.16 | WP_008476290.1 | -
Phosphoglucosamine mutase | D-Glucosamine 1-phosphate <=> D-Glucosamine 6-phosphate | cytosol | 5.4.2.10 | - | -
Glutamate racemase | D-Glutamate <=> L-Glutamate | cytosol | 5.1.1.3 | - | -
Murein D,D-carboxypeptidase (murein5px4p) (periplasm) | H2O + Two disacharide linked murein units, pentapeptide crosslinked tetrapeptide (A2pm->D-ala) (middle of chain) => D-Alanine + Two disacharide linked murein units, tetrapeptide corsslinked tetrapeptide (A2pm->D-ala) (middle of chain) | extracellular space | 3.4.16.4 | WP_008480151.1 | -
Murein D,D-carboxypeptidase (murein5px4px4p) (periplasm) | H2O + Three disacharide linked murein units (pentapeptide crosslinked tetrapeptide (A2pm->D-ala) tetrapeptide corsslinked tetrapeptide (A2pm->D-ala)) (middle of chain) => D-Alanine + Three disacharide linked murein units (tetrapeptide crosslinked tetrapeptide (A2pm->D-ala) & tetrapeptide corsslinked tetrapeptide (A2pm->D-ala)) (middle of chain) | extracellular space | 3.4.16.4 | WP_008480151.1 | -
Murein D,D-carboxypeptidase (murein5p5p) (periplasm) | H2O + Two linked disacharide pentapeptide murein units (uncrosslinked, middle of chain) => D-Alanine + Two linked disacharide pentapeptide and tetrapeptide murein units (uncrosslinked, middle of chain) | extracellular space | 3.4.16.4 | WP_008480151.1 | -
Murein D,D-carboxypeptidase (murein5p4p) (periplasm) | H2O + Two linked disacharide pentapeptide and tetrapeptide murein units (uncrosslinked, middle of chain) => D-Alanine + Two linked disacharide tetrapeptide murein units (uncrosslinked, middle of chain) | extracellular space | 3.4.16.4 | WP_008480151.1 | -
Murein D,D-carboxypeptidase (murein5p3p) (periplasm) | H2O + Two linked disacharide pentapeptide and tripeptide murein units (uncrosslinked, middle of chain) => D-Alanine + Two linked disacharide tetrapeptide and tripeptide murein units (uncrosslinked, middle of chain) | extracellular space | 3.4.16.4 | WP_008480151.1 | -
Myo-inositol 1-phosphatase | H2O + 1D-myo-Inositol 1-phosphate => Myo-Inositol + Phosphate | cytosol | 3.1.3.25 | WP_008478623.1 | -
Undecaprenyl-diphosphatase | H2O + Undecaprenyl diphosphate => H+ + Phosphate + Undecaprenyl phosphate | cytosol | - | WP_008478786.1 | -
Undecaprenyl phosphate transport (external to cytoplasm) | Undecaprenyl phosphate [extracellular space] => Undecaprenyl phosphate [cytosol] | several | - | - | -
GDP-mannose phyrophosphatase | GDP-D-mannose + H2O => GMP + 2 H+ + D-Mannose 1-phosphate | cytosol | 3.6.1.21 | - | -
Mannose-1-phosphate guanylyltransferase (GDP) | GDP + H+ + D-Mannose 1-phosphate => GDP-D-mannose + Phosphate | cytosol | 2.7.7.22 | WP_008474728.1 | -